# D-Amino acid metabolism - Alteromonas naphthalenivorans
KEGG pathway alt00470
Organism: Alteromonas naphthalenivorans (Prokaryotes > Bacteria > other Gammaproteobacteria > Alteromonas)
Derived from the reference map by orthology, which does not show that the pathway is active here.
Class: Metabolism > Metabolism of other amino acids

Reactions:
* cis-4-Hydroxy-D-proline => 1-Pyrroline-4-hydroxy-2-carboxylate. cis-4-Hydroxy-D-proline + Oxygen <=> 1-Pyrroline-4-hydroxy-2-carboxylate + Hydrogen peroxide (R04221, EC 1.4.3.3). Catalysed by D-amino-acid oxidase: ambt_05505.
* D-Ornithine => 5-Amino-2-oxopentanoic acid. D-Ornithine + H2O + Oxygen <=> 5-Amino-2-oxopentanoic acid + Ammonia + Hydrogen peroxide (R02457, EC 1.4.3.3). Catalysed by D-amino-acid oxidase: ambt_05505.
* D-Ornithine <=> 5-Amino-2-oxopentanoic acid. D-Ornithine + 2-Oxo acid <=> 5-Amino-2-oxopentanoic acid + D-Amino acid (R02459, EC 2.6.1.21). Catalysed by D-alanine transaminase: ambt_09200.
* D-Arginine => 5-Guanidino-2-oxopentanoate. D-Arginine + H2O + Oxygen <=> 5-Guanidino-2-oxopentanoate + Ammonia + Hydrogen peroxide (R02923, EC 1.4.3.3). Catalysed by D-amino-acid oxidase: ambt_05505.
* D-Arginine <=> 5-Guanidino-2-oxopentanoate. D-Arginine + 2-Oxo acid <=> 5-Guanidino-2-oxopentanoate + D-Amino acid (R02924, EC 2.6.1.21). Catalysed by D-alanine transaminase: ambt_09200.
* L-Arginine <=> D-Arginine (R00567, EC 5.1.1.10). Catalysed by amino-acid racemase: ambt_21665.
* L-Alanine <=> D-Alanine (R00401, EC 5.1.1.1). Catalysed by alanine racemase: ambt_15750.
* D-Alanine <=> Pyruvate. D-Alanine + 2-Oxoglutarate <=> Pyruvate + D-Glutamate (R01148, EC 2.6.1.21). Catalysed by D-alanine transaminase: ambt_09200.
* D-Alanine => D-Alanyl-D-alanine. ATP + 2 D-Alanine <=> ADP + Orthophosphate + D-Alanyl-D-alanine (R01150, EC 6.3.2.4). Catalysed by D-alanine-D-alanine ligase: ddl (ambt_02215).
* D-Alanine <=> Pyruvate. D-Amino acid + Pyruvate <=> 2-Oxo acid + D-Alanine (R01344, EC 2.6.1.21). Catalysed by D-alanine transaminase: ambt_09200.
* L-Glutamine <=> D-Glutamine (R00579, EC 5.1.1.10). Catalysed by amino-acid racemase: ambt_21665.
* D-Glutamine => D-Glutamate. D-Glutamine + H2O <=> D-Glutamate + Ammonia (R01579, EC 3.5.1.2). Catalysed by glutaminase: ambt_03740.
* D-Glutamate => UDP-N-acetylmuramoyl-L-alanyl-D-glutamate. ATP + UDP-N-acetylmuramoyl-L-alanine + D-Glutamate <=> ADP + Orthophosphate + UDP-N-acetylmuramoyl-L-alanyl-D-glutamate (R02783, EC 6.3.2.9). Catalysed by UDP-N-acetylmuramoylalanine--D-glutamate ligase: ambt_02195.
* L-Serine <=> D-Serine (R00589, EC 5.1.1.10). Catalysed by amino-acid racemase: ambt_21665.
* L-Ornithine <=> D-Ornithine (R00672, EC 5.1.1.10). Catalysed by amino-acid racemase: ambt_21665.
* D-Phenylalanine <=> Phenylpyruvate. D-Phenylalanine + 2-Oxoglutarate <=> Phenylpyruvate + D-Glutamate (R01582, EC 2.6.1.21). Catalysed by D-alanine transaminase: ambt_09200.
* L-Cysteine <=> D-Cysteine (R00903, EC 5.1.1.10). Catalysed by amino-acid racemase: ambt_21665.
* D-Proline => 1-Pyrroline-2-carboxylate. D-Proline + Oxygen <=> 1-Pyrroline-2-carboxylate + Hydrogen peroxide (R02894, EC 1.4.3.3). Catalysed by D-amino-acid oxidase: ambt_05505.
* LL-2,6-Diaminoheptanedioate <=> meso-2,6-Diaminoheptanedioate (R02735, EC 5.1.1.7). Catalysed by diaminopimelate epimerase: dapF (ambt_17480).
* meso-2,6-Diaminoheptanedioate => L-Lysine. meso-2,6-Diaminoheptanedioate <=> L-Lysine + CO2 (R00451, EC 4.1.1.20). Catalysed by diaminopimelate decarboxylase: ambt_17475, ambt_21255.
* L-Lysine <=> D-Lysine (R00460, EC 5.1.1.10). Catalysed by amino-acid racemase: ambt_21665.
* D-Lysine => 6-Amino-2-oxohexanoate. D-Lysine + 2-Oxo acid <=> 6-Amino-2-oxohexanoate + D-Amino acid (R02851, EC 2.6.1.21). Catalysed by D-alanine transaminase: ambt_09200.
